A KEGG organism pathway
Organism: Uncultured Sphingopyxis sp. UC10 (Prokaryotes > Bacteria > Alphaproteobacteria > Sphingopyxis)
Genes are placed on KEGG's reference pathway by orthology. The organism may not use every step.

Reactions
- Crotonoyl-CoA => (S)-3-Hydroxybutanoyl-CoA. (S)-3-Hydroxybutanoyl-CoA <=> Crotonoyl-CoA + H2O (R03026, EC 4.2.1.17). Catalysed by enoyl-CoA hydratase: paaF (SPPYR_3500).
- Thiobenzamide => Thiobenzamide S-oxide. Thiobenzamide + Oxygen + NADPH + H+ <=> Thiobenzamide S-oxide + NADP+ + H2O (R07836, EC 1.14.13.-). Catalysed by monooxygenase: ethA (SPPYR_2511).
- Thiobenzamide S-oxide => Thiobenzamide S,S-dioxide. Thiobenzamide S-oxide + NADPH + H+ + Oxygen <=> Thiobenzamide S,S-dioxide + NADP+ + H2O (R07837, EC 1.14.13.-). Catalysed by monooxygenase: ethA.
- Benzonitrile => Benzoate. Benzonitrile + 2 H2O <=> Benzoate + Ammonia (R05591, EC 3.5.5.1). Catalysed by nitrilase: nitA (SPPYR_2256).
- Benzamide => Benzoate. Benzamide + H2O <=> Benzoate + Ammonia (R05590, EC 3.5.1.4). Catalysed by amidase: SPPYR_3151, SPPYR_1265.

This pathway is Aminobenzoate degradation - Uncultured Sphingopyxis sp. UC10.
KEGG pathway sphu00627
Class: Metabolism > Xenobiotics biodegradation and metabolism
